Organism: Propionimicrobium PCR01-08-3, genome GCF_030286045.1 (Actinomycetota); 17 of 20 orthologous groups of one pathway present.

- PurF, Glutamine phosphoribosylpyrophosphate amidotransferase (COG0034; EC 2.4.2.14): QQ658_RS10380 (WP_286027093.1, 474 aa)
- PurD, Phosphoribosylamine-glycine ligase (COG0151; EC 6.3.4.13): QQ658_RS10455 (WP_286027094.1, 410 aa)
- PurN, Folate-dependent phosphoribosylglycinamide formyltransferase (COG0299; EC 2.1.2.2): QQ658_RS02620 (WP_286026129.1, 190 aa)
- PurU, Formyltetrahydrofolate hydrolase (COG0788; EC 3.5.1.10): QQ658_RS02655 (WP_286026136.1, 280 aa)
- PurL1, Phosphoribosylformylglycinamidine (FGAM) synthase, synthetase domain (COG0046; EC 6.3.5.3): QQ658_RS10410 (WP_286024783.1, 751 aa)
- PurL2, Phosphoribosylformylglycinamidine (FGAM) synthase, glutamine amidotransferase domain (COG0047; EC 6.3.5.3): QQ658_RS10425 (WP_286024786.1, 224 aa)
- PurS, Phosphoribosylformylglycinamidine (FGAM) synthase, PurS subunit (COG1828; EC 6.3.5.3): QQ658_RS10430 (WP_286024787.1, 81 aa)
- PurM, Phosphoribosylaminoimidazole (AIR) synthetase (COG0150; EC 6.3.3.1): QQ658_RS10375 (WP_286024777.1, 351 aa)
- PurK, Phosphoribosylaminoimidazole carboxylase (NCAIR synthetase) (COG0026; EC 6.3.4.18): QQ658_RS02825 (WP_286026169.1, 391 aa)
- PurE, Phosphoribosylcarboxyaminoimidazole (NCAIR) mutase (COG0041; EC 5.4.99.18): QQ658_RS02830 (WP_286026170.1, 172 aa)
- PurC, Phosphoribosylaminoimidazole-succinocarboxamide (SAICAR) synthase (COG0152; EC 6.3.2.6): QQ658_RS10435 (WP_286024788.1, 290 aa)
- PurB, Adenylosuccinate lyase (COG0015; EC 4.3.2.2): QQ658_RS10450 (WP_286024791.1, 477 aa)
- PurH, Phosphoribosylaminoimidazolecarboxamide formyltransferase (AICAR transformylase) (COG0138; EC 2.1.2.3): QQ658_RS02625 (WP_286026130.1, 519 aa)
- PurA, Adenylosuccinate synthase (COG0104; EC 6.3.4.4): QQ658_RS10640 (WP_286024828.1, 427 aa)
- GuaB, IMP dehydrogenase/GMP reductase (COG0516; EC 1.1.1.205): QQ658_RS02540 (WP_286026115.1, 494 aa), QQ658_RS02545 (WP_286027016.1, 367 aa), QQ658_RS09125 (WP_286024550.1, 487 aa)
- GuaA1, GMP synthase, glutamine amidotransferase domain (COG0518; EC 6.3.5.2): QQ658_RS02565 (WP_286026119.1, 515 aa), QQ658_RS06895 (WP_286026909.1, 240 aa)
- GuaA2, GMP synthase, PP-ATPase domain/subunit (COG0519; EC 6.3.5.2): QQ658_RS02565 (WP_286026119.1, 515 aa)
Not found in this genome: PurT (COG0027), PurP (COG1759), PurO (COG3363)

Pathway or system: Purine biosynthesis.
